Organism: Manihot esculenta
Source: MapMan bin assignment (MapMan store resource 540)

Genes assigned to this bin (6):
LOC110601666 LOC110601710 LOC110611476 LOC110617587 LOC110619369 LOC110619371

MapMan bin: Lipid metabolism > fatty acid metabolism > acetyl-CoA generation > plastidial pyruvate kinase
Identifier: 5.1.2.1
Parent bin: Lipid metabolism > fatty acid metabolism > acetyl-CoA generation
